Gluconeogenesis in Kribbella sandramycini

Class: Carbohydrate biosynthesis. Proteins placed by automatic annotation (unreviewed entries).

Member: phosphoenolpyruvate carboxykinase (GTP) (EC 4.1.1.32). Genes: pckG (HPO96_17770, A0A7Y4L0L1)
  oxaloacetate + GTP = phosphoenolpyruvate + GDP + CO2 [RHEA:10388]
Member: fructose-bisphosphatase (EC 3.1.3.11). Genes: glpX (HPO96_28045, A0A7Y4P3H1)
  beta-D-fructose 1,6-bisphosphate + H2O = beta-D-fructose 6-phosphate + phosphate [RHEA:11064]
Member: triose-phosphate isomerase (EC 5.3.1.1). Genes: tpiA (HPO96_10435, A0A7Y4KZA3)
  D-glyceraldehyde 3-phosphate = dihydroxyacetone phosphate [RHEA:18585]
